EMBL GEMs Flavobacterium caeni CGMCC 1 7031: Lipopolysaccharide Biosynthesis / Recycling
Organism: Flavobacterium caeni CGMCC 1 7031
17 reactions and 15 genes.
The model file names no subsystems; reactions are grouped by the subsystem or pathway that their identifiers have in BiGG, VMH, KEGG or MetaCyc, so a group may be only a fragment of its pathway.

1. 3-deoxy -D-manno-octulosonic -acid 8-phosphate synthase, EC 2.5.1.55
   D-Arabinose 5-phosphate + H2O + Phosphoenolpyruvate => 3-Deoxy-D-manno-octulosonate 8-phosphate + Phosphate  (cytosol)
   Genes: WP_091140470.1

2. 3-deoxy-manno-octulosonate-8-phosphatase, EC 3.1.3.45
   H2O + 3-Deoxy-D-manno-octulosonate 8-phosphate => 3-Deoxy-D-manno-2-octulosonate + Phosphate  (cytosol)
   Genes: WP_091140650.1

3. 3-deoxy-manno-octulosonate cytidylyltransferase, EC 2.7.7.38
   CTP + 3-Deoxy-D-manno-2-octulosonate => CMP-3-deoxy-D-manno-octulosonate + Diphosphate  (cytosol)
   Genes: WP_091140889.1

4. 3-deoxy-D-manno-octulosonic acid transferase, EC 2.4.99.12
   CMP-3-deoxy-D-manno-octulosonate + 2,3,2'3'-Tetrakis(beta-hydroxymyristoyl)-D-glucosaminyl-1,6-beta-D-glucosamine 1,4'-bisphosphate => CMP + H+ + KDO-lipid IV(A)  (cytosol)
   Genes: WP_091143292.1

5. 3-deoxy-D-manno-octulosonic acid transferase, EC 2.4.99.13
   CMP-3-deoxy-D-manno-octulosonate + KDO-lipid IV(A) => CMP + H+ + KDO(2)-lipid IV(A)  (cytosol)
   Genes: WP_091143292.1

6. Endotoxin Synthesis (lauroyl transferase), EC 2.3.1.241
   Dodecanoyl-ACP (n-C12:0ACP) + KDO(2)-lipid IV(A) => Acyl carrier protein + KDO(2)-lipid IV(A) with laurate  (cytosol)
   Genes: WP_091140686.1

7. UDP-N-acetylglucosamine acyltransferase, EC 2.3.1.129
   (R)-3-Hydroxytetradecanoyl-[acyl-carrier protein] + UDP-N-acetyl-D-glucosamine <=> Acyl carrier protein + UDP-3-O-(3-hydroxytetradecanoyl)-N-acetylglucosamine  (cytosol)
   Genes: WP_091140940.1

8. UDP-3-O-acetylglucosamine deacetylase, EC 3.5.1.108
   H2O + UDP-3-O-(3-hydroxytetradecanoyl)-N-acetylglucosamine => Acetate + UDP-3-O-(3-hydroxytetradecanoyl)-D-glucosamine  (cytosol)
   Genes: WP_091140939.1

9. UDP-3-O-(3-hydroxymyristoyl)glucosamine acyltransferase, EC 2.3.1.191
   (R)-3-Hydroxytetradecanoyl-[acyl-carrier protein] + UDP-3-O-(3-hydroxytetradecanoyl)-D-glucosamine => Acyl carrier protein + H+ + UDP-2,3-bis(3-hydroxytetradecanoyl)glucosamine  (cytosol)
   Genes: WP_091140938.1

10. Lipid A disaccaride synthase, EC 2.4.1.182
   2,3-Bis(3-hydroxytetradecanoyl)-beta-D-glucosaminyl 1-phosphate + UDP-2,3-bis(3-hydroxytetradecanoyl)glucosamine => H+ + Lipid A Disaccharide + UDP  (cytosol)
   Genes: WP_091141766.1

11. Tetraacyldisaccharide 4'kinase, EC 2.7.1.130
   ATP + Lipid A Disaccharide => ADP + H+ + 2,3,2'3'-Tetrakis(beta-hydroxymyristoyl)-D-glucosaminyl-1,6-beta-D-glucosamine 1,4'-bisphosphate  (cytosol)
   Genes: WP_091141576.1

12. UDP-sugar hydrolase, EC 3.6.1.54
   H2O + UDP-2,3-bis(3-hydroxytetradecanoyl)glucosamine => 2 H+ + 2,3-Bis(3-hydroxytetradecanoyl)-beta-D-glucosaminyl 1-phosphate + UMP  (cytosol)
   Genes: WP_091142139.1

13. Endotoxin Synthesis (myristoyl transferase), EC 2.3.1.243
   KDO(2)-lipid IV(A) with laurate + Myristoyl-ACP (n-C14:0ACP) => Acyl carrier protein + KDO(2)-lipid (A)  (cytosol)

14. Lipid A transport via ABC system (periplasm)
   ATP [cytosol] + H2O [cytosol] + KDO(2)-lipid (A) [cytosol] => ADP [cytosol] + H+ [cytosol] + Phosphate [cytosol] + KDO(2)-lipid (A) [periplasm]
   Genes: WP_091140905.1 or WP_091142509.1 or WP_091145471.1

15. Phosphoethanolamine transferase (c-C16:1)
   KDO(2)-lipid (A) + Phosphatidylethanolamine (dihexadec-9enoyl, n-C16:1) => 1,2-Diacyl-sn-glycerol (dihexadec-9-enoyl, n-C16:1) + Phosphoethanolamine KDO(2)-lipid (A)  (periplasm)
   Genes: WP_091140806.1

16. Phosphoethanolamine lipid A transport via vector (periplasm to extracellular)
   Phosphoethanolamine KDO(2)-lipid (A) [periplasm] => Phosphoethanolamine KDO(2)-lipid (A) [extracellular space]

17. Phosphoethanolamine transferase (c-C16:1)
   KDO(2)-lipid (A) + Phosphatidylethanolamine (dioctadec-11-enoyl, n-C18:1) => 1,2-Diacyl-sn-glycerol (dioctadec-11-enoyl, n-C18:1) + Phosphoethanolamine KDO(2)-lipid (A)  (periplasm)
   Genes: WP_091140806.1